Sulfur metabolism - Flavivirga eckloniae
KEGG pathway fek00920
Organism: Flavivirga eckloniae (Prokaryotes > Bacteria > Bacteroidota > Flavivirga)
Projected from a reference pathway through KEGG orthologs, so not all of it need apply to this organism.
Class: Metabolism > Energy metabolism

Sulfur is an essential element for life and the metabolism of organic sulfur compounds plays an important role in the global sulfur cycle. Sulfur occurs in various oxidation states ranging from +6 in sulfate to -2 in sulfide (H2S). Sulfate reduction can occur in both an energy consuming assimilatory pathway and an energy producing dissimilatory pathway. The assimilatory pathway, which is found in a wide range of organisms, produces reduced sulfur compounds for the biosynthesis of S-containing amino acids and does not lead to direct excretion of sulfide. In the dissimilatory pathway, which is restricted to obligatory anaerobic bacterial and archaeal lineages, sulfate (or sulfur) is the terminal electron acceptor of the respiratory chain producing large quantities of inorganic sulfide. Both pathways start from the activation of sulfate by reaction with ATP to form adenylyl sulfate (APS). In the assimilatory pathway APS is converted to 3'-phosphoadenylyl sulfate (PAPS) and then reduced to sulfite, and sulfite is further reduced to sulfide by the assimilatory sulfite reductase. In the dissimilatory pathway APS is directly reduced to sulfite, and sulfite is further reduced to sulfide by the dissimilatory sulfite reductase. The capacity for oxidation of sulfur is quite widespread among bacteria and archaea, comprising phototrophs and chemolithoautotrophs. The SOX (sulfur-oxidation) system is a well-known sulfur oxidation pathway and is found in both photosynthetic and non-photosynthetic sulfur-oxidizing bacteria. Green sulfur bacteria and purple sulfur bacteria carry out anoxygenic photosynthesis with reduced sulfur compounds such as sulfide and elemental sulfur, as well as thiosulfate (in some species with the SOX system), as the electron donor for photoautotrophic growth. In some chemolithoautotrophic sulfur oxidizers (such as Thiobacillus denitrificans), it has been suggested that dissimilatory sulfur reduction enzymes operate in the reverse direction, forming a sulfur oxidation pathway from sulfite to APS and then to sulfate.

Assimilatory sulfate reduction, sulfate => H2S (module M00176, partly present)
1) Sulfate <=> Adenylyl sulfate. ATP + Sulfate <=> Diphosphate + Adenylyl sulfate (R00529, EC 2.7.7.4). Catalysed by sulfate adenylyltransferase subunit 1: C1H87_15855; sulfate adenylyltransferase subunit 2: C1H87_15850.
2) Adenylyl sulfate => 3'-Phosphoadenylyl sulfate. Reaction R00509. No gene is listed for this step.
3) 3'-Phosphoadenylyl sulfate => Sulfite. Thioredoxin + 3'-Phosphoadenylyl sulfate <=> Thioredoxin disulfide + Sulfite + Adenosine 3',5'-bisphosphate (R02021, EC 1.8.4.8). Catalysed by phosphoadenosine phosphosulfate reductase: C1H87_15845.
4) Sulfite <=> Hydrogen sulfide. Hydrogen sulfide + 3 NADP+ + 3 H2O <=> Sulfite + 3 NADPH + 3 H+ (R00858, EC 1.8.1.2). Catalysed by sulfite reductase (NADPH) flavoprotein alpha-component: C1H87_18690. Alternatively: Hydrogen sulfide + 6 Oxidized ferredoxin + 3 H2O <=> Sulfite + 6 Reduced ferredoxin + 6 H+ (R00859, EC 1.8.7.1). Catalysed by sulfite reductase (ferredoxin): C1H87_15860.

Further reactions
L-Serine => O-Acetyl-L-serine. L-Serine + Acetyl-CoA <=> O-Acetyl-L-serine + CoA (R00586, EC 2.3.1.30). Catalysed by serine O-acetyltransferase: C1H87_15880.
3'-Phosphoadenylyl sulfate => Adenylyl sulfate. 3'-Phosphoadenylyl sulfate + H2O <=> Adenylyl sulfate + Orthophosphate (R00508, EC 3.1.3.7). Catalysed by 3'(2'), 5'-bisphosphate nucleotidase: C1H87_11100; bifunctional oligoribonuclease and PAP phosphatase NrnA: C1H87_06430.
O-Succinyl-L-homoserine + Hydrogen sulfide => Succinate + L-Homocysteine. O-Succinyl-L-homoserine + Hydrogen sulfide <=> L-Homocysteine + Succinate (R01288, EC 2.5.1.-). Catalysed by O-succinylhomoserine sulfhydrylase: C1H87_15650.
Methanethiol => Dimethyl sulfide. S-Adenosyl-L-methionine + Methanethiol <=> S-Adenosyl-L-homocysteine + Dimethyl sulfide (R11546, EC 2.1.1.334). Catalysed by methanethiol S-methyltransferase: C1H87_02435.
Thiosulfate => Sulfite. Thiosulfate + Cyanide ion <=> Sulfite + Thiocyanate (R01931, EC 2.8.1.1). Catalysed by thiosulfate/3-mercaptopyruvate sulfurtransferase: C1H87_01345, C1H87_22865.
